AGORA2 Corynebacterium provencense DSM 101074: tRNA Charging
Organism: Corynebacterium provencense DSM 101074
3 reactions and 3 genes.

- ATP + L-proline + tRNA(Pro) => AMP + Diphosphate + L-Prolyl-tRNA(Pro) in the cytosol. Prolyl-tRNA synthetase (EC 6.1.1.15), encoded by BN3906_RS00485.
- L-Glutamyl-tRNA(Glu) + H+ + NADPH => L-Glutamate 1-semialdehyde + NADP+ + tRNA (Glu) in the cytosol. glutamyl-tRNA reductase (EC 1.2.1.70), encoded by BN3906_RS04180. MetaNetX MNXR48203.
- ATP + L-glutamate + tRNA (Glu) => AMP + L-Glutamyl-tRNA(Glu) + Diphosphate in the cytosol. Glutamyl-tRNA synthetase (EC 6.1.1.17), encoded by BN3906_RS00920 or BN3906_RS00920. MetaNetX MNXR48752.

Genes: BN3906_RS04180, BN3906_RS00920, BN3906_RS00485